Organism: Stackebrandtia albiflava. Proteins placed by automatic annotation (unreviewed entries).

Member: D-alanine--D-alanine ligase (EC 6.3.2.4). Genes: ddl (LX16_2346, A0A562V122), ddl (LX16_2858, A0A562V2H5), ddl (LX16_0494, A0A562VA98)
  2 D-alanine + ATP = D-alanyl-D-alanine + ADP + phosphate + H(+) [RHEA:11224]
Member: UDP-N-acetylmuramate dehydrogenase (EC 1.3.1.98). Genes: murB (LX16_4176, A0A562UYS0)
  UDP-N-acetyl-alpha-D-muramate + NADP(+) = UDP-N-acetyl-3-O-(1-carboxyvinyl)-alpha-D-glucosamine + NADPH + H(+) [RHEA:12248]
Member: glutamate racemase (EC 5.1.1.3). Genes: murI (LX16_3393, A0A562V478)
  L-glutamate = D-glutamate [RHEA:12813]
Member: UDP-N-acetylmuramoyl-L-alanine--D-glutamate ligase (EC 6.3.2.9). Genes: murD (LX16_0974, A0A562VBK9)
  UDP-N-acetyl-alpha-D-muramoyl-L-alanine + D-glutamate + ATP = UDP-N-acetyl-alpha-D-muramoyl-L-alanyl-D-glutamate + ADP + phosphate + H(+) [RHEA:16429]
Member: UDP-N-acetylglucosamine 1-carboxyvinyltransferase (EC 2.5.1.7). Genes: murA (LX16_0835, A0A562VB83)
  phosphoenolpyruvate + UDP-N-acetyl-alpha-D-glucosamine = UDP-N-acetyl-3-O-(1-carboxyvinyl)-alpha-D-glucosamine + phosphate [RHEA:18681]
Member: UDP-N-acetylmuramate--L-alanine ligase (EC 6.3.2.8). Genes: murC (LX16_0977, A0A562VBS7)
  UDP-N-acetyl-alpha-D-muramate + L-alanine + ATP = UDP-N-acetyl-alpha-D-muramoyl-L-alanine + ADP + phosphate + H(+) [RHEA:23372]
Member: UDP-N-acetylmuramoyl-L-alanyl-D-glutamate--2,6-diaminopimelate ligase (EC 6.3.2.13). Genes: murE (LX16_0971, A0A562VBS8)
  UDP-N-acetyl-alpha-D-muramoyl-L-alanyl-D-glutamate + meso-2,6-diaminopimelate + ATP = UDP-N-acetyl-alpha-D-muramoyl-L-alanyl-gamma-D-glutamyl-meso-2,6-diaminopimelate + ADP + phosphate + H(+) [RHEA:23676]
Member: UDP-N-acetylmuramoyl-tripeptide--D-alanyl-D-alanine ligase (EC 6.3.2.10). Genes: murF (LX16_0972, A0A562VBP1)
  D-alanyl-D-alanine + UDP-N-acetyl-alpha-D-muramoyl-L-alanyl-gamma-D-glutamyl-meso-2,6-diaminopimelate + ATP = UDP-N-acetyl-alpha-D-muramoyl-L-alanyl-gamma-D-glutamyl-meso-2,6-diaminopimeloyl-D-alanyl-D-alanine + ADP + phosphate + H(+) [RHEA:28374]
Member: phospho-N-acetylmuramoyl-pentapeptide-transferase (EC 2.7.8.13). Genes: mraY (LX16_0487, A0A562VA87), mraY (LX16_0973, A0A562VBL7)
  UDP-N-acetyl-alpha-D-muramoyl-L-alanyl-gamma-D-glutamyl-meso-2,6-diaminopimeloyl-D-alanyl-D-alanine + di-trans,octa-cis-undecaprenyl phosphate = di-trans,octa-cis-undecaprenyl diphospho-N-acetyl-alpha-D-muramoyl-L-alanyl-D-glutamyl-meso-2,6-diaminopimeloyl-D-alanyl-D-alanine + UMP [RHEA:28386]
Member: undecaprenyldiphospho-muramoylpentapeptide beta-N-acetylglucosaminyltransferase (EC 2.4.1.227). Genes: murG (LX16_0976, A0A562VBL5)
  di-trans,octa-cis-undecaprenyl diphospho-N-acetyl-alpha-D-muramoyl-L-alanyl-D-glutamyl-meso-2,6-diaminopimeloyl-D-alanyl-D-alanine + UDP-N-acetyl-alpha-D-glucosamine = di-trans,octa-cis-undecaprenyl diphospho-[N-acetyl-alpha-D-glucosaminyl-(1->4)]-N-acetyl-alpha-D-muramoyl-L-alanyl-D-glutamyl-meso-2,6-diaminopimeloyl-D-alanyl-D-alanine + UDP + H(+) [RHEA:31227]
Member: lipid II isoglutaminyl synthase (glutamine-hydrolyzing) (EC 6.3.5.13); glutaminase (EC 3.5.1.2). Genes: gatD (LX16_1133, A0A562VC43)
  beta-D-GlcNAc-(1->4)-Mur2Ac(oyl-L-Ala-gamma-D-Glu-L-Lys-D-Ala-D-Ala)-di-trans,octa-cis-undecaprenyl diphosphate + L-glutamine + ATP + H2O = beta-D-GlcNAc-(1->4)-Mur2Ac(oyl-L-Ala-D-isoglutaminyl-L-Lys-D-Ala-D-Ala)-di-trans,octa-cis-undecaprenyl diphosphate + L-glutamate + ADP + phosphate + H(+) [RHEA:57928]
  L-glutamine + H2O = L-glutamate + NH4(+) [RHEA:15889]
Member: lipid II isoglutaminyl synthase (glutamine-hydrolyzing) (EC 6.3.5.13). Genes: murT (LX16_1134, A0A562VC24)
  beta-D-GlcNAc-(1->4)-Mur2Ac(oyl-L-Ala-gamma-D-Glu-L-Lys-D-Ala-D-Ala)-di-trans,octa-cis-undecaprenyl diphosphate + L-glutamine + ATP + H2O = beta-D-GlcNAc-(1->4)-Mur2Ac(oyl-L-Ala-D-isoglutaminyl-L-Lys-D-Ala-D-Ala)-di-trans,octa-cis-undecaprenyl diphosphate + L-glutamate + ADP + phosphate + H(+) [RHEA:57928]
  beta-D-GlcNAc-(1->4)-Mur2Ac(oyl-L-Ala-gamma-D-Glu-L-Lys-D-Ala-D-Ala)-di-trans,octa-cis-undecaprenyl diphosphate + ATP = beta-D-GlcNAc-(1->4)-Mur2Ac(oyl-L-Ala-gamma-D-O-P-Glu-L-Lys-D-Ala-D-Ala)-di-trans,octa-cis-undecaprenyl diphosphate + ADP [RHEA:59488]
  beta-D-GlcNAc-(1->4)-Mur2Ac(oyl-L-Ala-gamma-D-O-P-Glu-L-Lys-D-Ala-D-Ala)-di-trans,octa-cis-undecaprenyl diphosphate + NH4(+) = beta-D-GlcNAc-(1->4)-Mur2Ac(oyl-L-Ala-D-isoglutaminyl-L-Lys-D-Ala-D-Ala)-di-trans,octa-cis-undecaprenyl diphosphate + phosphate + H(+) [RHEA:57932]
Other members. Genes: LX16_5168 (A0A562ULE6), LX16_0968 (A0A562VBN2), LX16_1869 (A0A562VE48)

Pathway: peptidoglycan biosynthesis (cell wall biogenesis) in Stackebrandtia albiflava.
